Pentose and glucuronate interconversion in Prevotella heparinolytica

Class: Carbohydrate metabolism. Proteins placed by automatic annotation (unreviewed entries).

Member: glucuronate isomerase (EC 5.3.1.12). Genes: uxaC (EII33_12525, A0A3P2A347)
  D-glucuronate = D-fructuronate [RHEA:13049]
  aldehydo-D-galacturonate = keto-D-tagaturonate [RHEA:27702]
Member: tagaturonate reductase (EC 1.1.1.58). Genes: uxaB (EII33_12515, A0A3P1ZY52)
  D-altronate + NAD(+) = keto-D-tagaturonate + NADH + H(+) [RHEA:17813]
Member: mannonate dehydratase (EC 4.2.1.8). Genes: uxuA (EII33_13415, A0A3P1ZVW0)
  D-mannonate = 2-dehydro-3-deoxy-D-gluconate + H2O [RHEA:20097]
